Pathway: Thiamine metabolism - Pasteurellaceae bacterium NI1060
KEGG pathway pban00730
Organism: Pasteurellaceae bacterium NI1060 (Prokaryotes > Bacteria > other Gammaproteobacteria > unclassified Pasteurellaceae)
Projected from a reference pathway through KEGG orthologs, so not all of it need apply to this organism.
Only part of this genome's gene assignments is listed here.
Class: Metabolism > Metabolism of cofactors and vitamins

Thiamine salvage pathway, HMP/HET => TMP (module M00899, complete in this genome)
(1) 5-(2-Hydroxyethyl)-4-methylthiazole => 4-Methyl-5-(2-phosphooxyethyl)thiazole. ATP + 5-(2-Hydroxyethyl)-4-methylthiazole <=> ADP + 4-Methyl-5-(2-phosphooxyethyl)thiazole (R04448, EC 2.7.1.50). Catalysed by hydroxyethylthiazole kinase: AC062_0037.
(2) New starting compound: 4-Amino-5-hydroxymethyl-2-methylpyrimidine => 4-Amino-2-methyl-5-(phosphooxymethyl)pyrimidine. ATP + 4-Amino-5-hydroxymethyl-2-methylpyrimidine <=> ADP + 4-Amino-2-methyl-5-(phosphooxymethyl)pyrimidine (R03471, EC 2.7.1.49). Catalysed by hydroxymethylpyrimidine/phosphomethylpyrimidine kinase: AC062_0036.
(3) 4-Amino-2-methyl-5-(phosphooxymethyl)pyrimidine => 4-Amino-5-hydroxymethyl-2-methylpyrimidine diphosphate. ATP + 4-Amino-2-methyl-5-(phosphooxymethyl)pyrimidine <=> ADP + 4-Amino-5-hydroxymethyl-2-methylpyrimidine diphosphate (R04509, EC 2.7.4.7). Catalysed by hydroxymethylpyrimidine/phosphomethylpyrimidine kinase: AC062_0036.
(4) 4-Amino-5-hydroxymethyl-2-methylpyrimidine diphosphate + 4-Methyl-5-(2-phosphooxyethyl)thiazole => Thiamin monophosphate. 4-Amino-5-hydroxymethyl-2-methylpyrimidine diphosphate + 4-Methyl-5-(2-phosphooxyethyl)thiazole <=> Diphosphate + Thiamin monophosphate (R03223, EC 2.5.1.3). Catalysed by thiamine-phosphate pyrophosphorylase: AC062_0035.

Thiamine biosynthesis, archaea, AIR (+ NAD+) => TMP/TPP (module M00896, partly present)
(1) Glycine + NAD+ => ADP-5-ethyl-4-methylthiazole-2-carboxylate. Reaction R12026.
(2) ADP-5-ethyl-4-methylthiazole-2-carboxylate => 2-(2-Carboxy-4-methylthiazol-5-yl)ethyl phosphate. Reaction R10711.
(3) New starting compound: Aminoimidazole ribotide => 4-Amino-2-methyl-5-(phosphooxymethyl)pyrimidine. Reaction R03472.
(4) 4-Amino-2-methyl-5-(phosphooxymethyl)pyrimidine => 4-Amino-5-hydroxymethyl-2-methylpyrimidine diphosphate. Reaction R04509 (AC062_0036), as in step 3 of module M00899.
(5) 4-Amino-5-hydroxymethyl-2-methylpyrimidine diphosphate + 2-(2-Carboxy-4-methylthiazol-5-yl)ethyl phosphate => Thiamin monophosphate. 4-Amino-5-hydroxymethyl-2-methylpyrimidine diphosphate + 2-(2-Carboxy-4-methylthiazol-5-yl)ethyl phosphate <=> Thiamin monophosphate + Diphosphate + CO2 (R10712, EC 2.5.1.3). Catalysed by thiamine-phosphate pyrophosphorylase: AC062_0035.
(6) Thiamin monophosphate => Thiamin diphosphate. ATP + Thiamin monophosphate <=> ADP + Thiamin diphosphate (R00617, EC 2.7.4.16). Catalysed by thiamine-monophosphate kinase: AC062_2440.

Further reactions
  Adenylyl-[sulfur-carrier protein] => Thiocarboxy-[sulfur-carrier protein]. [Enzyme]-S-sulfanylcysteine + Adenylyl-[sulfur-carrier protein] + Reduced acceptor <=> AMP + Thiocarboxy-[sulfur-carrier protein] + [Enzyme]-cysteine + Acceptor (R07461, EC 2.8.1.4). Catalysed by tRNA uracil 4-sulfurtransferase: AC062_2309.
  Thiamin monophosphate => Thiamine. Thiamin monophosphate + H2O <=> Thiamine + Orthophosphate (R02135, EC 3.1.3.1, 3.1.3.100). Catalysed by alkaline phosphatase: AC062_1133; ribosome biogenesis GTPase / thiamine phosphate phosphatase: AC062_0268.
  Thiamin diphosphate => Thiamin monophosphate. Thiamin diphosphate + H2O <=> Thiamin monophosphate + Orthophosphate (R00615, EC 3.6.1.-). Catalysed by ribosome biogenesis GTPase / thiamine phosphate phosphatase: AC062_0268.
  Thiamin diphosphate => Thiamin triphosphate. Thiamin diphosphate + ADP <=> Thiamin triphosphate + AMP (R11319, EC 2.7.4.3). Catalysed by adenylate kinase: AC062_1674.
  Thiamine => 4-Amino-5-hydroxymethyl-2-methylpyrimidine + 5-(2-Hydroxyethyl)-4-methylthiazole. Thiamine + H2O <=> 4-Amino-5-hydroxymethyl-2-methylpyrimidine + 5-(2-Hydroxyethyl)-4-methylthiazole + H+ (R02133, EC 3.5.99.2). Catalysed by thiaminase (transcriptional activator TenA): AC062_0038.
  4-Amino-5-aminomethyl-2-methylpyrimidine => 4-Amino-5-hydroxymethyl-2-methylpyrimidine. 4-Amino-5-aminomethyl-2-methylpyrimidine + H2O <=> 4-Amino-5-hydroxymethyl-2-methylpyrimidine + Ammonia (R09993, EC 3.5.99.2). Catalysed by thiaminase (transcriptional activator TenA): AC062_0038.
  D-Glyceraldehyde 3-phosphate + Pyruvate => 1-Deoxy-D-xylulose 5-phosphate. Pyruvate + D-Glyceraldehyde 3-phosphate <=> 1-Deoxy-D-xylulose 5-phosphate + CO2 (R05636, EC 2.2.1.7). Catalysed by 1-deoxy-D-xylulose-5-phosphate synthase: AC062_2306.
  [Enzyme]-cysteine + L-Cysteine => [Enzyme]-S-sulfanylcysteine. [Enzyme]-cysteine + L-Cysteine <=> [Enzyme]-S-sulfanylcysteine + L-Alanine (R07460, EC 2.8.1.7). Catalysed by cysteine desulfurase: AC062_0406.

Modules complete in this genome
  Thiamine salvage pathway, HMP/HET => TMP (M00899)
